Organism: Capsicum annuum
Source: MapMan bin assignment (PLAZA 5.0)

Genes assigned to this bin (1):
- CAN.G154.14

MapMan bin: Photosynthesis > photophosphorylation > photosystem II > LHC-II complex > component LHCb4
Identifier: 1.1.1.1.2
Parent bin: Photosynthesis > photophosphorylation > photosystem II > LHC-II complex
